A KEGG organism pathway
Organism: Streptococcus troglodytae (Prokaryotes > Bacteria > Bacilli > Streptococcus)
Derived from the reference map by orthology, which does not show that the pathway is active here.

## Reactions
* UDP-N-acetyl-alpha-D-glucosamine => UDP-N-acetyl-3-(1-carboxyvinyl)-D-glucosamine. Phosphoenolpyruvate + UDP-N-acetyl-alpha-D-glucosamine <=> UDP-N-acetyl-3-(1-carboxyvinyl)-D-glucosamine + Orthophosphate (R00660, EC 2.5.1.7). Catalysed by UDP-N-acetylglucosamine 1-carboxyvinyltransferase: murZ (SRT_05480), murA (SRT_05900).
* UDP-N-acetyl-3-(1-carboxyvinyl)-D-glucosamine => UDP-N-acetylmuramate. UDP-N-acetylmuramate + NAD+ <=> UDP-N-acetyl-3-(1-carboxyvinyl)-D-glucosamine + NADH + H+ (R03191, EC 1.3.1.98). Catalysed by UDP-N-acetylmuramate dehydrogenase: murB (SRT_11240).
* UDP-N-acetylmuramate => UDP-N-acetylmuramoyl-L-alanine. ATP + UDP-N-acetylmuramate + L-Alanine <=> ADP + Orthophosphate + UDP-N-acetylmuramoyl-L-alanine (R03193, EC 6.3.2.8). Catalysed by UDP-N-acetylmuramate--alanine ligase: murC (SRT_03930).
* UDP-N-acetylmuramoyl-L-alanine => UDP-N-acetylmuramoyl-L-alanyl-D-glutamate. ATP + UDP-N-acetylmuramoyl-L-alanine + D-Glutamate <=> ADP + Orthophosphate + UDP-N-acetylmuramoyl-L-alanyl-D-glutamate (R02783, EC 6.3.2.9). Catalysed by UDP-N-acetylmuramoylalanine--D-glutamate ligase: murD (SRT_15710).
* UDP-N-acetylmuramoyl-L-alanyl-D-glutamate => UDP-N-acetylmuramoyl-L-alanyl-gamma-D-glutamyl-L-lysine. ATP + UDP-N-acetylmuramoyl-L-alanyl-D-glutamate + L-Lysine <=> ADP + Orthophosphate + UDP-N-acetylmuramoyl-L-alanyl-gamma-D-glutamyl-L-lysine (R02786, EC 6.3.2.7). Catalysed by UDP-N-acetylmuramoyl-L-alanyl-D-glutamate-L-lysine ligase: murE (SRT_04560).
* UDP-N-acetylmuramoyl-L-alanyl-gamma-D-glutamyl-L-lysine + D-Alanyl-D-alanine => UDPMurNAc(oyl-L-Ala-D-gamma-Glu-L-Lys-D-Ala-D-Ala). ATP + UDP-N-acetylmuramoyl-L-alanyl-gamma-D-glutamyl-L-lysine + D-Alanyl-D-alanine <=> ADP + Orthophosphate + UDPMurNAc(oyl-L-Ala-D-gamma-Glu-L-Lys-D-Ala-D-Ala) (R04573, EC 6.3.2.10). Catalysed by UDP-N-acetylmuramoyl-tripeptide--D-alanyl-D-alanine ligase: murF (SRT_15180).
* UDPMurNAc(oyl-L-Ala-D-gamma-Glu-L-Lys-D-Ala-D-Ala) + di-trans,poly-cis-Undecaprenyl phosphate => MurAc(oyl-L-Ala-D-gamma-Glu-L-Lys-D-Ala-D-Ala)-diphospho-undecaprenol. UDPMurNAc(oyl-L-Ala-D-gamma-Glu-L-Lys-D-Ala-D-Ala) + di-trans,poly-cis-Undecaprenyl phosphate <=> UMP + MurAc(oyl-L-Ala-D-gamma-Glu-L-Lys-D-Ala-D-Ala)-diphospho-undecaprenol (R05629, EC 2.7.8.13). Catalysed by phospho-N-acetylmuramoyl-pentapeptide-transferase: mraY (SRT_16610).
* MurAc(oyl-L-Ala-D-gamma-Glu-L-Lys-D-Ala-D-Ala)-diphospho-undecaprenol => Undecaprenyl-diphospho-N-acetylmuramoyl-(N-acetylglucosamine)-L-alanyl-gamma-D-glutamyl-L-lysyl-D-alanyl-D-alanine. MurAc(oyl-L-Ala-D-gamma-Glu-L-Lys-D-Ala-D-Ala)-diphospho-undecaprenol + UDP-N-acetyl-alpha-D-glucosamine <=> Undecaprenyl-diphospho-N-acetylmuramoyl-(N-acetylglucosamine)-L-alanyl-gamma-D-glutamyl-L-lysyl-D-alanyl-D-alanine + UDP (R05662, EC 2.4.1.227). Catalysed by UDP-N-acetylglucosamine--N-acetylmuramyl-(pentapeptide) pyrophosphoryl-undecaprenol N-acetylglucosamine transferase: murG (SRT_15700).
* Undecaprenyl-diphospho-N-acetylmuramoyl-(N-acetylglucosamine)-L-alanyl-gamma-D-glutamyl-L-lysyl-D-alanyl-D-alanine => Undecaprenyl-diphospho-N-acetylmuramoyl-(N-acetylglucosamine)-L-alanyl-D-isoglutaminyl-L-lysyl-D-alanyl-D-alanine. ATP + Undecaprenyl-diphospho-N-acetylmuramoyl-(N-acetylglucosamine)-L-alanyl-gamma-D-glutamyl-L-lysyl-D-alanyl-D-alanine + Ammonia <=> ADP + Orthophosphate + Undecaprenyl-diphospho-N-acetylmuramoyl-(N-acetylglucosamine)-L-alanyl-D-isoglutaminyl-L-lysyl-D-alanyl-D-alanine (R05030, EC 6.3.5.13). Catalysed by lipid II isoglutaminyl synthase (glutamine-hydrolysing): cobQ (SRT_06820); lipid II isoglutaminyl synthase (glutamine-hydrolysing): murC2 (SRT_06830).
* UDP-N-acetylmuramoyl-L-alanyl-gamma-D-glutamyl-meso-2,6-diaminopimelate + D-Alanyl-D-alanine => UDP-N-acetylmuramoyl-L-alanyl-D-glutamyl-6-carboxy-L-lysyl-D-alanyl-D-alanine. ATP + UDP-N-acetylmuramoyl-L-alanyl-gamma-D-glutamyl-meso-2,6-diaminopimelate + D-Alanyl-D-alanine <=> ADP + Orthophosphate + UDP-N-acetylmuramoyl-L-alanyl-D-glutamyl-6-carboxy-L-lysyl-D-alanyl-D-alanine (R04617, EC 6.3.2.10). Catalysed by UDP-N-acetylmuramoyl-tripeptide--D-alanyl-D-alanine ligase: murF.
* UDP-N-acetylmuramoyl-L-alanyl-D-glutamyl-6-carboxy-L-lysyl-D-alanyl-D-alanine + di-trans,poly-cis-Undecaprenyl phosphate => Undecaprenyl-diphospho-N-acetylmuramoyl-L-alanyl-D-glutamyl-meso-2,6-diaminopimeloyl-D-alanyl-D-alanine. UDP-N-acetylmuramoyl-L-alanyl-D-glutamyl-6-carboxy-L-lysyl-D-alanyl-D-alanine + di-trans,poly-cis-Undecaprenyl phosphate <=> UMP + Undecaprenyl-diphospho-N-acetylmuramoyl-L-alanyl-D-glutamyl-meso-2,6-diaminopimeloyl-D-alanyl-D-alanine (R05630, EC 2.7.8.13). Catalysed by phospho-N-acetylmuramoyl-pentapeptide-transferase: mraY.
* Undecaprenyl-diphospho-N-acetylmuramoyl-L-alanyl-D-glutamyl-meso-2,6-diaminopimeloyl-D-alanyl-D-alanine => Undecaprenyl-diphospho-N-acetylmuramoyl-(N-acetylglucosamine)-L-alanyl-D-glutamyl-meso-2,6-diaminopimeloyl-D-alanyl-D-alanine. Undecaprenyl-diphospho-N-acetylmuramoyl-L-alanyl-D-glutamyl-meso-2,6-diaminopimeloyl-D-alanyl-D-alanine + UDP-N-acetyl-alpha-D-glucosamine <=> Undecaprenyl-diphospho-N-acetylmuramoyl-(N-acetylglucosamine)-L-alanyl-D-glutamyl-meso-2,6-diaminopimeloyl-D-alanyl-D-alanine + UDP (R05032, EC 2.4.1.227). Catalysed by UDP-N-acetylglucosamine--N-acetylmuramyl-(pentapeptide) pyrophosphoryl-undecaprenol N-acetylglucosamine transferase: murG.
* UDP-N-acetyl-3-(1-carboxyvinyl)-D-glucosamine => UDP-N-acetylmuramate. UDP-N-acetylmuramate + NADP+ <=> UDP-N-acetyl-3-(1-carboxyvinyl)-D-glucosamine + NADPH + H+ (R03192, EC 1.3.1.98). Catalysed by UDP-N-acetylmuramate dehydrogenase: murB.
* D-Alanine <=> D-Alanyl-D-alanine. ATP + 2 D-Alanine <=> ADP + Orthophosphate + D-Alanyl-D-alanine (R01150, EC 6.3.2.4). Catalysed by D-alanine-D-alanine ligase: ddl (SRT_15210).
* di-trans,poly-cis-Undecaprenol => di-trans,poly-cis-Undecaprenyl phosphate. ATP + di-trans,poly-cis-Undecaprenol <=> ADP + di-trans,poly-cis-Undecaprenyl phosphate (R05626, EC 2.7.1.66). Catalysed by undecaprenol kinase: dagK (SRT_05110).
* trans,trans-Farnesyl diphosphate => di-trans,poly-cis-Undecaprenyl diphosphate. trans,trans-Farnesyl diphosphate + 8 Isopentenyl diphosphate <=> di-trans,poly-cis-Undecaprenyl diphosphate + 8 Diphosphate (R06447, EC 2.5.1.31). Catalysed by undecaprenyl diphosphate synthase: uppS (SRT_03520).
* di-trans,poly-cis-Undecaprenyl diphosphate => di-trans,poly-cis-Undecaprenyl phosphate. di-trans,poly-cis-Undecaprenyl diphosphate + H2O <=> di-trans,poly-cis-Undecaprenyl phosphate + Orthophosphate (R05627, EC 3.6.1.27). Catalysed by undecaprenyl-diphosphatase: bacA (SRT_18660).

## Other genes on the map
* pbp1a (SRT_16490): penicillin-binding protein 1a [K05366; EC 2.4.99.28, 3.4.16.4]
* pbp2a (SRT_02300): membrane carboxypeptidase, penicillin-binding protein 2a [K12555; EC 2.4.99.28, 3.4.16.4]
* ftsW (SRT_14130): cell division protein FtsW [K03588; EC 2.4.99.28]
* SRT_07780: cell shape determining protein [K05837; EC 2.4.99.28]
* dacA (SRT_18570): D-alanyl-D-alanine carboxypeptidase [K07258; EC 3.4.16.4]
* SRT_00780: D-alanyl-D-alanine carboxypeptidase [K07260; EC 3.4.17.14]
* SRT_15150: 40 kDa cell wall protein precursor [K07260; EC 3.4.17.14]
* pbp1b (SRT_01880): membrane carboxypeptidase [K03693]
* pbp2b (SRT_15230): penicillin-binding protein 2b [K00687]
* pbp2x (SRT_16620): penicillin-binding protein 2X [K12556]

This pathway is Peptidoglycan biosynthesis - Streptococcus troglodytae.
KEGG pathway strg00550
Class: Metabolism > Glycan biosynthesis and metabolism

Peptidoglycan is a macromolecule made of long aminosugar strands cross-linked by short peptides. It forms the cell wall in bacteria surrounding the cytoplasmic membrane. The glycan strands are typically comprised of repeating N-acetylglucosamine (GlcNAc) and N-acetylmuramic acid (MurNAc) disaccharides. Each MurNAc is linked to a peptide of three to five amino acid residues. Disaccharide subunits are first assembled on the cytoplasmic side of the bacterial membrane on a polyisoprenoid anchor (lipid I and II). Polymerization of disaccharide subunits by transglycosylases and cross-linking of glycan strands by transpeptidases occur on the other side of the membrane. Bacterial cell wall biosynthesis inhibitors form a major class of antibiotics.
